Phosphatidylethanolamine biosynthesis in Terriglobus roseus DSM 18391

Class: Phospholipid metabolism. Proteins placed by automatic annotation (unreviewed entries).

Sub-pathway: phosphatidylethanolamine from CDP-diacylglycerol
Step 2 of 2: phosphatidylserine decarboxylase (EC 4.1.1.65). Genes: psd (Terro_3411, I3ZK58)
  a 1,2-diacyl-sn-glycero-3-phospho-L-serine + H(+) = a 1,2-diacyl-sn-glycero-3-phosphoethanolamine + CO2 [RHEA:20828]
